Organism: Aegilops tauschii

Inferred computationally, by protein orthology, from the curated rice pathway; names of forms and residue numbers follow that pathway's proteins.

Steps in order:

Step 1: Formation of GABA
Equation: L-Glu => CO2 + GABA
Location: cytosol
Catalysed by: GAD, glutamate decarboxylase activity (EC 4.1.1.15)
Where:
  L-Glu = L-glutamate(1-)
  GABA = gamma-aminobutyric acid zwitterion
  GAD = any of Homologues of Glutamate decarboxylase, LOC109743840
  Homologues of Glutamate decarboxylase = any of LOC109777187, LOC109775662
Followed by: step 2

Step 2: Formation of succinic semialdehyde
Equation: GABA + PYR => L-Ala + SUCCSA
Location: mitochondrial matrix
Catalysed by: GABA-T [mitochondrion], 4-aminobutyrate:pyruvate transaminase activity (EC 2.6.1.96)
Where:
  PYR = pyruvate
  L-Ala = L-alanine zwitterion
  SUCCSA = 4-oxobutanoate
  GABA-T = any of LOC109754386, AET7Gv20851100
Followed by: step 3

Step 3: Formation of succinate
Equation: H2O + NAD+ [mitochondrial matrix] + SUCCSA [mitochondrial matrix] => SUCCA [mitochondrial matrix] + NADH [mitochondrial matrix]
Catalysed by: AET6Gv20397000 [mitochondrion], succinate-semialdehyde dehydrogenase (NAD+) activity (EC 1.2.1.24)
Where:
  SUCCA = succinate(2-)

Participating genes (6): AET6Gv20397000, AET7Gv20851100, LOC109743840, LOC109754386, LOC109775662, LOC109777187

These steps make up the pathway: Glutamate degradation
Plant Reactome R-ATA-1119458; GO: GABA shunt (GO:0006540)

Parent pathway: Amino acid catabolism